UDP-alpha-D-glucuronate biosynthesis in Streptomyces griseus subsp. griseus NBRC 13350

Class: Nucleotide-sugar biosynthesis. Proteins placed by automatic annotation (unreviewed entries).

Sub-pathway: UDP-alpha-D-glucuronate from UDP-alpha-D-glucose
Step 1 of 1: UDP-glucose 6-dehydrogenase (EC 1.1.1.22). Genes: SGR_4481 (B1VUT4)
  UDP-alpha-D-glucose + 2 NAD(+) + H2O = UDP-alpha-D-glucuronate + 2 NADH + 3 H(+) [RHEA:23596]
